# Cell cycle organisation > mitosis and meiosis > meiotic recombination > meiotic crossover > class I interference-sensitive crossover pathway > SHOC1-PTD heterodimer

Organism: Lupinus albus
Source: MapMan bin assignment (PLAZA 5.0)

Cell cycle organisation > mitosis and meiosis > meiotic recombination > meiotic crossover > class I interference-sensitive crossover pathway > SHOC1-PTD heterodimer > component PTD (2):
Lalb_Chr01g0000751 Lalb_Chr01g0000761

Cell cycle organisation > mitosis and meiosis > meiotic recombination > meiotic crossover > class I interference-sensitive crossover pathway > SHOC1-PTD heterodimer > endonuclease component SHOC1/ZIP2 (1):
Lalb_Chr19g0130861

Identifier: 13.3.5.5.1.4
Parent bin: Cell cycle organisation > mitosis and meiosis > meiotic recombination > meiotic crossover > class I interference-sensitive crossover pathway
Child terms with annotated genes: Cell cycle organisation > mitosis and meiosis > meiotic recombination > meiotic crossover > class I interference-sensitive crossover pathway > SHOC1-PTD heterodimer > component PTD (2); Cell cycle organisation > mitosis and meiosis > meiotic recombination > meiotic crossover > class I interference-sensitive crossover pathway > SHOC1-PTD heterodimer > endonuclease component SHOC1/ZIP2 (1)
